A KEGG organism pathway
Organism: Bacillus thuringiensis serovar konkukian 97-27 (Prokaryotes > Bacteria > Bacilli > Bacillus)
Genes are placed on KEGG's reference pathway by orthology. The organism may not use every step.

[Reaction sequence 1]
Step 1: Phosphatidate => CDP-diacylglycerol. CTP + Phosphatidate <=> Diphosphate + CDP-diacylglycerol (R01799, EC 2.7.7.41). Catalysed by phosphatidate cytidylyltransferase: cdsA (BT9727_3563).
Step 2: CDP-diacylglycerol => Phosphatidylserine. CDP-diacylglycerol + L-Serine <=> CMP + Phosphatidylserine (R01800, EC 2.7.8.8). Catalysed by CDP-diacylglycerol---serine O-phosphatidyltransferase: pssA (BT9727_0880), pssA (BT9727_1299).
Step 3: Phosphatidylserine => Phosphatidylethanolamine. Phosphatidylserine <=> Phosphatidylethanolamine + CO2 (R02055, EC 4.1.1.65). Catalysed by phosphatidylserine decarboxylase: psd (BT9727_4073).

[Further reactions]
* 1,2-Diacyl-sn-glycerol => Phosphatidate. ATP + 1,2-Diacyl-sn-glycerol <=> ADP + Phosphatidate (R02240, EC 2.7.1.107). Catalysed by diacylglycerol kinase (ATP): BT9727_0291.
* Phosphatidylcholine => Choline phosphate + 1,2-Diacyl-sn-glycerol. Phosphatidylcholine + H2O <=> 1,2-Diacyl-sn-glycerol + Choline phosphate (R01312, EC 3.1.4.3). Catalysed by phospholipase C: plc (BT9727_0587).
* sn-Glycero-3-phosphocholine => sn-Glycerol 3-phosphate + Choline. sn-Glycero-3-phosphocholine + H2O <=> Choline + sn-Glycerol 3-phosphate (R01030, EC 3.1.4.46). Catalysed by glycerophosphoryl diester phosphodiesterase: glpQ (BT9727_0502), glpQ (BT9727_2446), glpQ (BT9727_3270), glpQ (BT9727_3912), glpQ (BT9727_5054).
* sn-Glycerol 3-phosphate <=> Glycerone phosphate. sn-Glycerol 3-phosphate + NAD+ <=> Glycerone phosphate + NADH + H+ (R00842, EC 1.1.1.94). Catalysed by glycerol-3-phosphate dehydrogenase (NAD(P)+): gpsA (BT9727_1387).
* 1-Acyl-sn-glycerol 3-phosphate => Phosphatidate. Phosphatidate + CoA <=> 1-Acyl-sn-glycerol 3-phosphate + Acyl-CoA (R02241, EC 2.3.1.51). Catalysed by 1-acyl-sn-glycerol-3-phosphate acyltransferase: BT9727_0193, plsC (BT9727_2026).
* sn-Glycerol 1-phosphate => Heptaprenylglyceryl phosphate. sn-Glycerol 1-phosphate + all-trans-Heptaprenyl diphosphate <=> Heptaprenylglyceryl phosphate + Diphosphate (R12699, EC 2.5.1.-). Catalysed by heptaprenylglyceryl phosphate synthase: BT9727_0274.
* Heptaprenylglycerol => Diacetylheptaprenylglycerol. Heptaprenylglycerol + 2 Acetyl-CoA <=> Diacetylheptaprenylglycerol + 2 CoA (R12701, EC 2.3.1.-). Catalysed by heptaprenylglycerol acetyltransferase: BT9727_4838.
* sn-Glycerol 3-phosphate <=> Glycerone phosphate. sn-Glycerol 3-phosphate + NADP+ <=> Glycerone phosphate + NADPH + H+ (R00844, EC 1.1.1.94). Catalysed by glycerol-3-phosphate dehydrogenase (NAD(P)+): gpsA.
* sn-Glycerol 3-phosphate <=> Glycerone phosphate. sn-Glycerol 3-phosphate + FAD <=> Glycerone phosphate + FADH2 (R00848, EC 1.1.5.3). Catalysed by glycerol-3-phosphate dehydrogenase: glpD (BT9727_0948).
* sn-Glycerol 3-phosphate => 1-Acyl-sn-glycerol 3-phosphate. Acyl phosphate + sn-Glycerol 3-phosphate <=> 1-Acyl-sn-glycerol 3-phosphate + Orthophosphate (R12241, EC 2.3.1.275). Catalysed by acyl phosphate:glycerol-3-phosphate acyltransferase: BT9727_3361.
* Phosphatidylethanolamine => Ethanolamine phosphate + 1,2-Diacyl-sn-glycerol. Phosphatidylethanolamine + H2O <=> 1,2-Diacyl-sn-glycerol + Ethanolamine phosphate (R02052, EC 3.1.4.3). Catalysed by phospholipase C: plc.
* sn-Glycero-3-phosphoethanolamine => Ethanolamine + sn-Glycerol 3-phosphate. sn-Glycero-3-phosphoethanolamine + H2O <=> Ethanolamine + sn-Glycerol 3-phosphate (R01470, EC 3.1.4.46). Catalysed by glycerophosphoryl diester phosphodiesterase: glpQ.
* CDP-diacylglycerol => Phosphatidylglycerophosphate. CDP-diacylglycerol + sn-Glycerol 3-phosphate <=> CMP + Phosphatidylglycerophosphate (R01801, EC 2.7.8.5). Catalysed by CDP-diacylglycerol---glycerol-3-phosphate 3-phosphatidyltransferase: pgsA (BT9727_3523).
* Phosphatidylglycerophosphate => Phosphatidylglycerol. Phosphatidylglycerophosphate + H2O <=> Phosphatidylglycerol + Orthophosphate (R02029, EC 3.1.3.27). Catalysed by phosphatidylglycerophosphatase: BT9727_4072.
* Phosphatidylglycerol => 1,2-Diacyl-sn-glycerol + 1,2-Diacyl-sn-glycerol. Phosphatidylglycerol + H2O <=> 1,2-Diacyl-sn-glycerol + sn-Glycerol 3-phosphate (R02027, EC 3.1.4.3). Catalysed by phospholipase C: plc.
* Phosphatidylglycerol => Cardiolipin. 2 Phosphatidylglycerol <=> Cardiolipin + Glycerol (R07390, EC 2.7.8.-). Catalysed by cardiolipin synthase A/B: cls (BT9727_0536), cls (BT9727_1094), cls (BT9727_1642), cls (BT9727_1870), cls (BT9727_5030).

[Other genes on the map]
* BT9727_4492: lysophospholipase L2 [K01048; EC 3.1.1.5]

[Compounds on the reference map, across all species]
Acyl-CoA; L-Serine; Acetaldehyde; sn-Glycerol 3-phosphate; Glycerone phosphate; Choline; Phosphatidylcholine; Ethanolamine; CDP-diacylglycerol; CDP-choline; Phosphatidylglycerol; Ethanolamine phosphate; Phosphatidylethanolamine; Phosphatidate; CDP-glycerol; CDP-ethanolamine; Choline phosphate; sn-Glycerol 1-phosphate; 1,2-Diacyl-sn-glycerol; sn-Glycero-3-phosphocholine; 1-Acyl-sn-glycerol 3-phosphate; 1-Phosphatidyl-D-myo-inositol; N-Methylethanolamine phosphate; sn-Glycero-3-phosphoethanolamine; Phosphatidyl-N-methylethanolamine; Acetylcholine; Phosphatidylserine; Acylglycerone phosphate; 1-Acylglycerophosphoinositol; L-Serine-phosphoethanolamine; Phosphatidylglycerophosphate; 2-Acyl-sn-glycerol 3-phosphate; 1-Acyl-sn-glycero-3-phosphocholine; 2-Acyl-sn-glycero-3-phosphocholine; Phosphatidyl-N-dimethylethanolamine; 1-Acyl-sn-glycero-3-phosphoethanolamine; 3-(O-Geranylgeranyl)-sn-glycerol 1-phosphate; 2,3-Bis-(O-geranylgeranyl)-sn-glycerol 1-phosphate; 2-Acyl-sn-glycero-3-phosphoethanolamine; 2-Acyl-sn-glycero-3-phosphoserine; Aminoacyl-phosphatidylglycerol; Cardiolipin; Triethanolamine; Diethanolamine; Phosphodimethylethanolamine; CDP-2,3-bis-(O-geranylgeranyl)-sn-glycerol; 1-Acyl-sn-glycero-3-phosphoserine; 1-Acyl-sn-glycero-3-phosphoglycerol; Monolysocardiolipin; Diacylglycerylhomoserine; Diacylglyceryl-N,N,N-trimethylhomoserine; 2,3-Bis-(O-geranylgeranyl)-sn-glycero-1-phospho-L-serine; 2,3-Bis-(O-phytanyl)-sn-glycerol 1-phosphate; Heptaprenylglyceryl phosphate; Heptaprenylglycerol; Diacetylheptaprenylglycerol

The pathway described above: Glycerophospholipid metabolism - Bacillus thuringiensis serovar konkukian 97-27
KEGG pathway btk00564
Class: Metabolism > Lipid metabolism

[Modules complete in this genome]
* Phosphatidylethanolamine (PE) biosynthesis, PA => PS => PE (M00093)

[Related pathways]
* Glycolysis / Gluconeogenesis; Glycine, serine and threonine metabolism; Glycerolipid metabolism; Inositol phosphate metabolism; Pyruvate metabolism
